One subsystem of 2079482.3 (emmamglass/ProbioticsAndWomensHealth), a genome-scale metabolic model of Corynebacterium neomassiliense: 4 reactions and 6 genes.
The model file names no subsystems; reactions are grouped by the subsystem or pathway that their identifiers have in BiGG, VMH, KEGG or MetaCyc, so a group may be only a fragment of its pathway.
Identifiers like cter:A606_04680 are KEGG genes, often of other species, which seem to stand in for this genome's matching genes.

1. UDP-N-acetylmuramate:L-alanine ligase (ADP-forming), EC 6.3.2.8
   UDP-MurNAc + ATP + L-Alanine → UDP-N-acetylmuramoyl-L-alanine + ADP + Phosphate + H+  (cytosol)
   Genes: cter:A606_04680 or micb:MicB006_1025 or ndk:I601_2734

2. UDP-N-acetylmuramoyl-L-alanine:D-glutamate ligase(ADP-forming), EC 6.3.2.9
   D-Glutamate + UDP-N-acetylmuramoyl-L-alanine + ATP → UDP-N-acetylmuramoyl-L-alanyl-D-glutamate + ADP + Phosphate + H+  (cytosol)
   Genes: cva:CVAR_1160

3. D-Glutamine amidohydrolase, EC 3.5.1.2, 3.5.1.35, 3.5.1.38
   D-Glutamine + H2O → NH3 + D-Glutamate  (cytosol)
   Genes: fre:Franean1_0296

4. Glutamate Racemase, EC 5.1.1.3
   L-Glutamate ⇌ D-Glutamate  (cytosol)
   Genes: cva:CVAR_0733

Subsystem: D-Glutamine and D-glutamate metabolism